Pathway: DNA replication - Vibrio syngnathi
KEGG pathway vsy03030
Organism: Vibrio syngnathi (Prokaryotes > Bacteria > other Gammaproteobacteria > Vibrio)
The steps and any description are KEGG's general ones. This genome's genes are matched to them by orthology.
Class: Genetic Information Processing > Replication and repair

## Genes
- polC_1 (K08M4_01830): DNA polymerase III PolC-type [K02342; EC 2.7.7.7]
- polC_2 (K08M4_12460): DNA polymerase III PolC-type [K02342; EC 2.7.7.7]
- polC_3 (K08M4_17210): DNA polymerase III PolC-type [K02342; EC 2.7.7.7]
- K08M4_22270: DNA polymerase III epsilon subunit [K02342; EC 2.7.7.7]
- K08M4_40590: DNA polymerase III epsilon subunit [K02342; EC 2.7.7.7]
- K08M4_22380: DNA polymerase III subunit alpha [K02337; EC 2.7.7.7]
- dnaX (K08M4_09190): DNA polymerase III subunit tau [K02343; EC 2.7.7.7]
- holB (K08M4_10280): DNA polymerase III subunit delta' [K02341; EC 2.7.7.7]
- holA (K08M4_07230): DNA polymerase III subunit delta [K02340; EC 2.7.7.7]
- holD (K08M4_06330): DNA polymerase III subunit psi [K02344; EC 2.7.7.7]
- holC (K08M4_03800): DNA polymerase III subunit chi [K02339; EC 2.7.7.7]
- dnaN (K08M4_00020): DNA polymerase III subunit beta [K02338; EC 2.7.7.7]
- dnaB (K08M4_26890): Replicative DNA helicase [K02314; EC 5.6.2.3]
- dnaG (K08M4_25690): DNA primase [K02316; EC 2.7.7.101]
- K08M4_26420: single-stranded DNA-binding protein [K03111]
- rnhA_1 (K08M4_13540): Ribonuclease H [K03469; EC 3.1.26.4]
- rnhA_2 (K08M4_20450): Ribonuclease H [K03469; EC 3.1.26.4]
- rnhA_3 (K08M4_22280): Ribonuclease HI [K03469; EC 3.1.26.4]
- rnhB (K08M4_22390): Ribonuclease HII [K03470; EC 3.1.26.4]
- K08M4_28680: DNA polymerase I [K02335; EC 2.7.7.7]
- K08M4_21850: DNA ligase (NAD(+)) LigA [K01972; EC 6.5.1.2]
